7-cyano-7-deazaguanine biosynthesis in Limnovirga soli

Class: Purine metabolism. Proteins placed by automatic annotation (unreviewed entries).

Member: 6-carboxytetrahydropterin synthase (EC 4.1.2.50). Genes: GD597_02825 (A0A8J8JQ61), GD597_06790 (A0A8J8JSV6), GD597_06795 (A0A8J8JU45)
  7,8-dihydroneopterin 3'-triphosphate + H2O = 6-carboxy-5,6,7,8-tetrahydropterin + triphosphate + acetaldehyde + 2 H(+) [RHEA:27966]
Member: 7-carboxy-7-deazaguanine synthase (EC 4.3.99.3). Genes: queE (GD597_20605, A0A8J8FJP9)
  6-carboxy-5,6,7,8-tetrahydropterin + H(+) = 7-carboxy-7-carbaguanine + NH4(+) [RHEA:27974]
